MapMan bin: Coenzyme metabolism > tetrapyrrol biosynthesis > 5-aminolevulinic acid formation > glutamyl-tRNA reductase
Species: Durio zibethinus
Database: MapMan bin assignment (PLAZA 5.0)
Identifier: 7.12.1.2
Parent bin: Coenzyme metabolism > tetrapyrrol biosynthesis > 5-aminolevulinic acid formation

Genes assigned to this bin (2):
- Duzib093G1467
- Duzib041G0513
